One subsystem of EMBL GEMs Desulfovibrio magneticus RS 1, a genome-scale metabolic model of Desulfovibrio magneticus RS 1: 26 reactions and 25 genes.
The model file names no subsystems; reactions are grouped by the subsystem or pathway that their identifiers have in BiGG, VMH, KEGG or MetaCyc, so a group may be only a fragment of its pathway.

- 4-Aminobutanoate + 2-Oxoglutarate → L-Glutamate + Succinic semialdehyde in the cytosol. 4-aminobutyrate transaminase (EC 2.6.1.19), encoded by WP_012749803.1 or WP_015860937.1.
- Acetyl-CoA + L-Glutamate → N-Acetyl-L-glutamate + CoA + H+ in the cytosol. N-acetylglutamate synthase (EC 2.3.1.1), encoded by WP_015860792.1 or WP_015862567.1.
- N-Acetyl-L-glutamate + ATP → N-Acetyl-L-glutamyl 5-phosphate + ADP in the cytosol. Acetylglutamate kinase (EC 2.7.2.8), encoded by WP_015862470.1.
- N-Acetyl-L-glutamate 5-semialdehyde + NADP+ + Phosphate ⇌ N-Acetyl-L-glutamyl 5-phosphate + H+ + NADPH in the cytosol. N-acetyl-g-glutamyl-phosphate reductase (EC 1.2.1.38), encoded by WP_012750088.1.
- N2-Acetyl-L-ornithine + 2-Oxoglutarate ⇌ N-Acetyl-L-glutamate 5-semialdehyde + L-Glutamate in the cytosol. Acetylornithine transaminase (EC 2.6.1.11), encoded by WP_015863168.1.
- N-Acetyl-L-glutamate 5-semialdehyde + H2O → Acetate + L-Glutamate 5-semialdehyde in the cytosol. N-acetylornithine deacetylase, encoded by WP_015861271.1.
- L-Glutamate 5-semialdehyde → 1-Pyrroline-5-carboxylate + H+ + H2O in the cytosol. L-glutamate 5-semialdehyde dehydratase (spontaneous), spontaneous (no gene).
- 1-Pyrroline-5-carboxylate + 2 H2O + NAD+ → L-Glutamate + H+ + NADH in the cytosol. 1-pyrroline-5-carboxylate dehydrogenase (EC 1.5.1.12), encoded by WP_052279041.1.
- ATP + L-Glutamate → ADP + L-Glutamate 5-phosphate in the cytosol. Glutamate 5-kinase (EC 2.7.2.11), encoded by WP_015863029.1.
- L-Glutamate 5-phosphate + H+ + NADPH → L-Glutamate 5-semialdehyde + NADP+ + Phosphate in the cytosol. Glutamate-5-semialdehyde dehydrogenase (EC 1.2.1.41), encoded by WP_015860929.1.
- 1-Pyrroline-5-carboxylate + 2 H+ + NADPH → NADP+ + L-Proline in the cytosol. Pyrroline-5-carboxylate reductase (EC 1.5.1.2), encoded by WP_015860397.1.
- H2O + NAD+ + Succinic semialdehyde → 2 H+ + NADH + Succinate in the cytosol. Succinate-semialdehyde dehydrogenase (NAD) (EC 1.2.1.24), encoded by WP_015862136.1 or WP_043600320.1 or WP_043601099.1.
- H2O + NADP+ + Succinic semialdehyde → 2 H+ + NADPH + Succinate in the cytosol. Succinate-semialdehyde dehydrogenase (NADP) (EC 1.2.1.79), encoded by WP_043600320.1 or WP_043601099.1.
- N2-Acetyl-L-ornithine + H2O → Acetate + Ornithine in the cytosol. Acetylornithine deacetylase (EC 3.5.1.16), encoded by WP_015861271.1.
- Carbamoyl phosphate + Ornithine ⇌ L-Citrulline + H+ + Phosphate in the cytosol. Ornithine carbamoyltransferase (EC 2.1.3.3), encoded by WP_015861319.1.
- L-Aspartate + ATP + L-Citrulline → AMP + N(omega)-(L-Arginino)succinate + H+ + Diphosphate in the cytosol. Argininosuccinate synthase (EC 6.3.4.5), encoded by WP_015861318.1.
- N(omega)-(L-Arginino)succinate ⇌ L-Arginine + Fumarate in the cytosol. Argininosuccinate lyase (EC 4.3.2.1), encoded by WP_015861317.1.
- L-Arginine + H+ → Agmatine + CO2 in the cytosol. Arginine decarboxylase (EC 4.1.1.19), encoded by WP_015861005.1.
- Ornithine → Ammonium + L-Proline in the cytosol. Ornithine cyclodeaminase (EC 4.3.1.12), encoded by WP_015861459.1.
- S-Adenosyl-L-methionine + H+ → S-Adenosylmethioninamine + CO2 in the cytosol. Adenosylmethionine decarboxylase (EC 4.1.1.50), no gene assigned.
- S-Adenosylmethioninamine + Putrescine → 5-Methylthioadenosine + H+ + Spermidine in the cytosol. Spermidine synthase (EC 2.5.1.16), encoded by WP_015861007.1.
- 5-Methylthioadenosine + Phosphate → Adenine + 5-Methylthio-5-deoxy-D-ribose 1-phosphate in the cytosol. 5  methylthioadenosine phosphorylase (EC 2.4.2.28), encoded by WP_015861268.1.
- 5-Methylthio-5-deoxy-D-ribose 1-phosphate ⇌ 5-Methylthio-5-deoxy-D-ribulose 1-phosphate in the cytosol. 5-methylthioribose-1-phosphate isomerase (EC 5.3.1.23), encoded by WP_043600805.1.
- 5-Methylthio-5-deoxy-D-ribulose 1-phosphate → H2O + 2,3-diketo-5-methylthio-1-phosphopentane in the cytosol. 5-Methylthio-5-deoxy-D-ribulose 1-phosphate dehydratase (EC 4.2.1.109), no gene assigned.
- 3 H2O + 2 NAD+ + 2,3-diketo-5-methylthio-1-phosphopentane → Formate + 4 H+ + 2 NADH + Phosphate + 2-keto-4-methylthiobutyrate in the cytosol. 2,3-diketo-5-methylthio-1-phosphopentane degradation reaction, no gene assigned.
- 2 ATP + L-Glutamine + H2O + Bicarbonate → 2 ADP + Carbamoyl phosphate + L-Glutamate + 2 H+ + Phosphate in the cytosol. Carbamoyl-phosphate synthase (glutamine-hydrolysing) (EC 6.3.5.5), encoded by WP_015860890.1 or (WP_015860714.1 and WP_015860890.1).

Subsystem: Arginine and proline metabolism